Organism: Nelumbo nucifera. Proteins placed by automatic annotation (unreviewed entries).

Sub-pathway: protoheme from protoporphyrin-IX
Step 1 of 1: protoporphyrin ferrochelatase (EC 4.98.1.1). Genes: LOC104599663 (A0A1U8AEA5), LOC104600774 (A0A1U8AJ56), LOC104600654 (A0A1U8Q4X9), HUJ06_002594 (A0A822ZDU6), HUJ06_002190 (A0A822ZHH1)
  heme b + 2 H(+) = protoporphyrin IX + Fe(2+) [RHEA:22584]

Pathway: protoheme biosynthesis (porphyrin-containing compound metabolism) in Nelumbo nucifera.
